L-lysine biosynthesis via DAP pathway in Desulfofarcimen acetoxidans DSM 771

Class: Amino-acid biosynthesis. Proteins placed by automatic annotation (unreviewed entries).

Sub-pathway: (S)-tetrahydrodipicolinate from L-aspartate
Step 1 of 4: aspartate kinase (EC 2.7.2.4). Genes: Dtox_2117 (C8VZ36), Dtox_3165 (C8W4M1)
  L-aspartate + ATP = 4-phospho-L-aspartate + ADP [RHEA:23776]
Step 2 of 4: aspartate-semialdehyde dehydrogenase (EC 1.2.1.11). Genes: asd (Dtox_3166, C8W4M2)
  L-aspartate 4-semialdehyde + phosphate + NADP(+) = 4-phospho-L-aspartate + NADPH + H(+) [RHEA:24284]
Step 3 of 4: 4-hydroxy-tetrahydrodipicolinate synthase (EC 4.3.3.7). Genes: dapA (Dtox_3164, C8W4M0)
  L-aspartate 4-semialdehyde + pyruvate = (2S,4S)-4-hydroxy-2,3,4,5-tetrahydrodipicolinate + H2O + H(+) [RHEA:34171]
Step 4 of 4: 4-hydroxy-tetrahydrodipicolinate reductase (EC 1.17.1.8). Genes: dapB (Dtox_3169, C8W4M5)
  (S)-2,3,4,5-tetrahydrodipicolinate + NADP(+) + H2O = (2S,4S)-4-hydroxy-2,3,4,5-tetrahydrodipicolinate + NADPH + H(+) [RHEA:35331]
  (S)-2,3,4,5-tetrahydrodipicolinate + NAD(+) + H2O = (2S,4S)-4-hydroxy-2,3,4,5-tetrahydrodipicolinate + NADH + H(+) [RHEA:35323]

Sub-pathway: LL-2,6-diaminopimelate from (S)-tetrahydrodipicolinate (aminotransferase route)
Step 1 of 1: LL-diaminopimelate aminotransferase (EC 2.6.1.83). Genes: dapL (Dtox_2324, C8W082)
  (2S,6S)-2,6-diaminopimelate + 2-oxoglutarate = (S)-2,3,4,5-tetrahydrodipicolinate + L-glutamate + H2O + H(+) [RHEA:23988]

Sub-pathway: DL-2,6-diaminopimelate from LL-2,6-diaminopimelate
Step 1 of 1: diaminopimelate epimerase (EC 5.1.1.7). Genes: dapF (Dtox_2322, C8W080)
  (2S,6S)-2,6-diaminopimelate = meso-2,6-diaminopimelate [RHEA:15393]

Sub-pathway: L-lysine from DL-2,6-diaminopimelate
Step 1 of 1: diaminopimelate decarboxylase (EC 4.1.1.20). Genes: lysA (Dtox_2086, C8VZ05)
  meso-2,6-diaminopimelate + H(+) = L-lysine + CO2 [RHEA:15101]
